Vitamin B2 metabolism in Enterococcus faecalis ERR1204022
Subsystem of AGORA2 Enterococcus faecalis ERR1204022, a genome-scale metabolic model of Enterococcus faecalis ERR1204022, version 2.01. It holds 5 reactions and 5 genes.

reaction | equation | compartment | EC | gene rule | PMID
FERO: Ferroxidase | 4 Fe2+ + 4 H+ + O2 -> 4 Fe3+ + 2 H2O | cytosol | 1.16.3.1 | ERR1204022.contigs.RAST.CDS.1019 | -
GTPDPK: GTP diphosphokinase | ATP + GTP -> AMP + Guanosine 3-diphosphate 5-triphosphate + H+ | cytosol | 2.7.6.5 | ERR1204022.contigs.RAST.CDS.2768 or ERR1204022.contigs.RAST.CDS.2272 | -
NTD5_a: 5-Nucleotidase (dTMP) | H2O + NMN -> phosphate + N-Ribosylnicotinamide | cytosol | 3.1.3.35, 3.1.3.5, 3.1.3.89 | ERR1204022.contigs.RAST.CDS.348 | -
RBFK: Riboflavin Kinase | ATP + Riboflavin -> ADP + FMN + H+ | cytosol | 2.7.1.26 | ERR1204022.contigs.RAST.CDS.1534 and ERR1204022.contigs.RAST.CDS.1534 | -
FMNAT: FMN Adenylyltransferase | ATP + FMN + H+ -> FAD + Diphosphate | cytosol | 2.7.7.2 | ERR1204022.contigs.RAST.CDS.1534 and ERR1204022.contigs.RAST.CDS.1534 | -